L-homocysteine biosynthesis in Cohnella thailandensis

Class: Amino-acid biosynthesis. Proteins placed by automatic annotation (unreviewed entries).

Sub-pathway: L-homocysteine from S-adenosyl-L-homocysteine
Step 1 of 1: adenosylhomocysteinase (EC 3.13.2.1). Genes: ahcY (H7B67_19300, A0A841T139)
  S-adenosyl-L-homocysteine + H2O = L-homocysteine + adenosine [RHEA:21708]
